A KEGG organism pathway
Organism: Trichodesmium erythraeum (Prokaryotes > Bacteria > Cyanobacteriota > Trichodesmium)
The steps and any description are KEGG's general ones. This genome's genes are matched to them by orthology.

[Reactions]
Succinate semialdehyde => Succinate. Succinate semialdehyde + NAD+ + H2O <=> Succinate + NADH + H+ (R00713, EC 1.2.1.16). Catalysed by succinate-semialdehyde dehydrogenase / glutarate-semialdehyde dehydrogenase: Tery_1926.
Succinate semialdehyde => Succinate. Succinate semialdehyde + NADP+ + H2O <=> Succinate + NADPH + H+ (R00714, EC 1.2.1.16, 1.2.1.79). Catalysed by succinate-semialdehyde dehydrogenase / glutarate-semialdehyde dehydrogenase: Tery_1926.
L-Glutamate <=> Ammonia + 2-Oxoglutarate. L-Glutamate + NADP+ + H2O <=> 2-Oxoglutarate + Ammonia + NADPH + H+ (R00248, EC 1.4.1.4). Catalysed by glutamate dehydrogenase (NADP+): Tery_4311.
L-Glutamate => L-Glutamine. ATP + L-Glutamate + Ammonia <=> ADP + Orthophosphate + L-Glutamine (R00253, EC 6.3.1.2). Catalysed by glutamine synthetase: Tery_3834, Tery_4681.
L-Glutamine => Ammonia + L-Glutamate. L-Glutamine + H2O <=> L-Glutamate + Ammonia (R00256, EC 3.5.1.2, 6.3.5.5). Catalysed by glutaminase: Tery_3991; carbamoyl-phosphate synthase large subunit: Tery_2877; carbamoyl-phosphate synthase small subunit: Tery_2310; phosphoribosylformylglycinamidine synthase subunit PurQ / glutaminase: Tery_1955.
L-Glutamine => Carbamoyl phosphate. 2 ATP + L-Glutamine + HCO3- + H2O <=> 2 ADP + Orthophosphate + L-Glutamate + Carbamoyl phosphate (R00575, EC 6.3.5.5). Catalysed by carbamoyl-phosphate synthase large subunit: Tery_2877; carbamoyl-phosphate synthase small subunit: Tery_2310.
L-Glutamine => D-Glucosamine 6-phosphate. L-Glutamine + D-Fructose 6-phosphate <=> L-Glutamate + D-Glucosamine 6-phosphate (R00768, EC 2.6.1.16). Catalysed by glutamine---fructose-6-phosphate transaminase (isomerizing): Tery_0455.
L-Glutamine => 5-Phosphoribosylamine. 5-Phosphoribosylamine + Diphosphate + L-Glutamate <=> L-Glutamine + 5-Phospho-alpha-D-ribose 1-diphosphate + H2O (R01072, EC 2.4.2.14). Catalysed by amidophosphoribosyltransferase: Tery_3699.
(S)-1-Pyrroline-5-carboxylate <=> L-Glutamate. (S)-1-Pyrroline-5-carboxylate + NAD+ + 2 H2O <=> L-Glutamate + NADH + H+ (R00707, EC 1.2.1.88). Catalysed by RHH-type transcriptional regulator, proline utilization regulon repressor / proline dehydrogenase / delta 1-pyrroline-5-carboxylate dehydrogenase: Tery_3446.
(S)-1-Pyrroline-5-carboxylate <=> L-Glutamate. (S)-1-Pyrroline-5-carboxylate + NADP+ + 2 H2O <=> L-Glutamate + NADPH + H+ (R00708, EC 1.2.1.88). Catalysed by RHH-type transcriptional regulator, proline utilization regulon repressor / proline dehydrogenase / delta 1-pyrroline-5-carboxylate dehydrogenase: Tery_3446.
Pyruvate => L-Alanine. L-Alanine + NAD+ + H2O <=> Pyruvate + Ammonia + NADH + H+ (R00396, EC 1.4.1.1). Catalysed by alanine dehydrogenase: Tery_3174.
L-Aspartate <=> Oxaloacetate. L-Aspartate + 2-Oxoglutarate <=> Oxaloacetate + L-Glutamate (R00355, EC 2.6.1.1). Catalysed by aspartate aminotransferase: Tery_0293; aspartate aminotransferase: Tery_3525.
L-Aspartate => Oxaloacetate. L-Aspartate + H2O + Oxygen <=> Oxaloacetate + Ammonia + Hydrogen peroxide (R00357, EC 1.4.3.16). Catalysed by L-aspartate oxidase: Tery_2445.
L-Asparagine => L-Aspartate. L-Asparagine + H2O <=> L-Aspartate + Ammonia (R00485, EC 3.5.1.1). Catalysed by L-asparaginase: Tery_4641; L-asparaginase / beta-aspartyl-peptidase: Tery_0258.
N-Acetyl-L-aspartate => L-Aspartate. N-Acetyl-L-aspartate + H2O <=> Acetate + L-Aspartate (R00488, EC 3.5.1.15). Catalysed by aspartoacylase: Tery_4698.
L-Aspartate <=> L-Asparagine. ATP + L-Aspartate + L-Glutamine + H2O <=> AMP + Diphosphate + L-Asparagine + L-Glutamate (R00578, EC 6.3.5.4). Catalysed by asparagine synthase (glutamine-hydrolysing): Tery_4278, Tery_2515.
L-Aspartate => N6-(1,2-Dicarboxyethyl)-AMP. GTP + IMP + L-Aspartate <=> GDP + Orthophosphate + N6-(1,2-Dicarboxyethyl)-AMP (R01135, EC 6.3.4.4). Catalysed by adenylosuccinate synthase: Tery_3282.
N6-(1,2-Dicarboxyethyl)-AMP => Fumarate. N6-(1,2-Dicarboxyethyl)-AMP <=> Fumarate + AMP (R01083, EC 4.3.2.2). Catalysed by adenylosuccinate lyase: Tery_4169.
L-Aspartate => N-Carbamoyl-L-aspartate. Carbamoyl phosphate + L-Aspartate <=> Orthophosphate + N-Carbamoyl-L-aspartate (R01397, EC 2.1.3.2). Catalysed by aspartate carbamoyltransferase catalytic subunit: Tery_4368.
L-Aspartate => N-(L-Arginino)succinate. ATP + L-Citrulline + L-Aspartate <=> AMP + Diphosphate + N-(L-Arginino)succinate (R01954, EC 6.3.4.5). Catalysed by argininosuccinate synthase: Tery_0882.
N-(L-Arginino)succinate => Fumarate. N-(L-Arginino)succinate <=> Fumarate + L-Arginine (R01086, EC 4.3.2.1). Catalysed by argininosuccinate lyase: Tery_0740.

Name of this pathway: Alanine, aspartate and glutamate metabolism - Trichodesmium erythraeum
KEGG pathway ter00250
Class: Metabolism > Amino acid metabolism
